Organism: Sequoiadendron giganteum
Source: MapMan bin assignment (PLAZA 5.0)

Genes assigned to this bin (1):
- SEGI_28745

MapMan bin: Protein homeostasis > autophagy > phagophore expansion > membrane shuttling > ATG9-2-18 membrane-recruiting complex > component ATG2
Identifier: 19.3.3.5.1.2
Parent bin: Protein homeostasis > autophagy > phagophore expansion > membrane shuttling > ATG9-2-18 membrane-recruiting complex
